Organism: Pantoea alhagi. Proteins placed by automatic annotation (unreviewed entries).

Sub-pathway: D-glyceraldehyde 3-phosphate and pyruvate from 2-dehydro-3-deoxy-D-gluconate
Step 2 of 2: 2-dehydro-3-deoxy-phosphogluconate aldolase (EC 4.1.2.14); 2-dehydro-3-deoxy-phosphogluconate/2-dehydro-3-deoxy-6-phosphogalactonate aldolase (EC 4.1.2.55). Genes: B1H58_16110 (A0A1W6B8J9)
  2-dehydro-3-deoxy-6-phospho-D-gluconate = D-glyceraldehyde 3-phosphate + pyruvate [RHEA:17089]

Pathway: 2-dehydro-3-deoxy-D-gluconate degradation (carbohydrate acid metabolism) in Pantoea alhagi.
